Organism: Physcomitrium patens
Source: MapMan bin assignment (PLAZA 5.0)

Genes assigned to this bin (2):
- LOC112285613 (mitochondrial import inner membrane translocase subunit TIM50)
- LOC112272976 (mitochondrial import inner membrane translocase subunit TIM50)

MapMan bin: Protein modification > phosphorylation > protein aspartate phosphatase superfamily > FCP phosphatase families > subcluster G phosphatase
Identifier: 18.4.26.1.4
Parent bin: Protein modification > phosphorylation > protein aspartate phosphatase superfamily > FCP phosphatase families
